Organism: Aspergillus nomiae NRRL 13137. Proteins placed by automatic annotation (unreviewed entries).

Member: molybdopterin synthase (EC 2.8.1.12). Genes: cnxH (ANOM_009465, A0A0L1IU62)
  2 [molybdopterin-synthase sulfur-carrier protein]-C-terminal-Gly-aminoethanethioate + cyclic pyranopterin phosphate + H2O = molybdopterin + 2 [molybdopterin-synthase sulfur-carrier protein]-C-terminal Gly-Gly + 2 H(+) [RHEA:26333]
Member: molybdopterin molybdotransferase (EC 2.10.1.1); molybdopterin adenylyltransferase (EC 2.7.7.75). Genes: ANOM_002074 (A0A0L1JEH0)
  adenylyl-molybdopterin + molybdate = Mo-molybdopterin + AMP + H(+) [RHEA:35047]
  molybdopterin + ATP + H(+) = adenylyl-molybdopterin + diphosphate [RHEA:31331]
Member: molybdopterin-synthase adenylyltransferase (EC 2.7.7.80); molybdopterin synthase sulfurtransferase (EC 2.8.1.11). Genes: uba4 (ANOM_006515, A0A0L1J1C1)
  [molybdopterin-synthase sulfur-carrier protein]-C-terminal Gly-Gly + ATP + H(+) = [molybdopterin-synthase sulfur-carrier protein]-C-terminal Gly-Gly-AMP + diphosphate [RHEA:43616]
  [molybdopterin-synthase sulfur-carrier protein]-C-terminal Gly-Gly-AMP + S-sulfanyl-L-cysteinyl-[cysteine desulfurase] + AH2 = [molybdopterin-synthase sulfur-carrier protein]-C-terminal-Gly-aminoethanethioate + L-cysteinyl-[cysteine desulfurase] + A + AMP + 2 H(+) [RHEA:48612]
Member: cyclic pyranopterin monophosphate synthase (EC 4.6.1.17); GTP 3',8-cyclase (EC 4.1.99.22). Genes: ANOM_004416 (A0A0L1J7U3)
  (8S)-3',8-cyclo-7,8-dihydroguanosine 5'-triphosphate = cyclic pyranopterin phosphate + diphosphate [RHEA:49580]
  GTP + AH2 + S-adenosyl-L-methionine = (8S)-3',8-cyclo-7,8-dihydroguanosine 5'-triphosphate + 5'-deoxyadenosine + L-methionine + A + H(+) [RHEA:49576]
Other members. Genes: cnxG (ANOM_009123, A0A0L1IS24), ANOM_003730 (A0A0L1J7X1), cnxG (ANOM_002075, A0A0L1JFC8)

Pathway: molybdopterin biosynthesis (cofactor biosynthesis) in Aspergillus nomiae NRRL 13137.
